A KEGG organism pathway
Organism: Pseudomonas aeruginosa SCV20265 (Prokaryotes > Bacteria > other Gammaproteobacteria > Pseudomonas)
Genes are placed on KEGG's reference pathway by orthology. The organism may not use every step.

[Interactions and regulation (reference wiring, genes placed by orthology)]
- Key: -> activation, -| inhibition, => induced expression, =| repressed expression, --- binding, -+- dissociation, ..> indirect effect, -/- lost interaction, ... state change.
- the complex of SCV20265_0432 [chpC] + SCV20265_0427 [pilI] + SCV20265_0428 [pilJ] + SCV20265_0430 [chpA] -> SCV20265_0426 [pilH]; SCV20265_0425 [pilG] (phosphorylation)
- SCV20265_0425 [pilG] -> SCV20265_1839 [adenylate cyclase]
- SCV20265_1839 [adenylate cyclase] is linked to SCV20265_0284 [crp]/SCV20265_0664 [crp]/SCV20265_2407 [crp] via 3',5'-Cyclic AMP
- SCV20265_0284 [crp]/SCV20265_0664 [crp]/SCV20265_2407 [crp] => SCV20265_3697 [exsA]; SCV20265_3994 [lasR]
- SCV20265_0284 [crp]/SCV20265_0664 [crp]/SCV20265_2407 [crp] =| SCV20265_4330 [flrA]
- SCV20265_0426 [pilH] -| SCV20265_1839 [adenylate cyclase]
- SCV20265_2286 [sagS] -> SCV20265_1701 [hptB] (phosphorylation)
- SCV20265_1701 [hptB] -> SCV20265_1700 [hsbR] (phosphorylation)
- SCV20265_1700 [hsbR] -| SCV20265_1699 [hsbA] (phosphorylation)
- SCV20265_1699 [hsbA] -| SCV20265_1695 [flgM]
- SCV20265_1695 [flgM] -| SCV20265_3967 [fliA]
- SCV20265_3801 [two-component system, sensor histidine kinase] -> SCV20265_1701 [hptB] (phosphorylation)
- SCV20265_3417 [two-component system, sensor histidine kinase] -> SCV20265_1701 [hptB] (phosphorylation)
- SCV20265_1002 [ladS] -> SCV20265_4595 [barA]
- SCV20265_4595 [barA] -> SCV20265_2669 [uvrY] (phosphorylation)
- SCV20265_4619 [csrA] =| SCV20265_0075 [ppkA] group (SCV20265_0075 [ppkA], SCV20265_0076 [stp1], SCV20265_3741 [stp1], SCV20265_0077 [impM], SCV20265_0078 [impL], SCV20265_2958 [impL], SCV20265_3742 [impL], SCV20265_0080 [impJ], SCV20265_2956 [impJ], SCV20265_3744 [impJ], SCV20265_0082 [fha1], SCV20265_0084 [impA], SCV20265_2959 [impA], SCV20265_0085 [impB], SCV20265_2953 [impB], SCV20265_3754 [impB], SCV20265_0086 [impC], SCV20265_2952 [impC], SCV20265_3753 [impC], SCV20265_0087 [hcp], SCV20265_0270 [hcp], SCV20265_2951 [hcp], SCV20265_3907 [hcp], SCV20265_5991 [hcp], SCV20265_0091 [impH], SCV20265_2948 [impH], SCV20265_3750 [impH], SCV20265_0092 [vasG], SCV20265_2947 [vasG], SCV20265_3749 [vasG]); SCV20265_3096 [pslA] group (SCV20265_3096 [pslA], SCV20265_1511 [algA], SCV20265_3095 [algA], SCV20265_6185 [algA], SCV20265_3094 [pslC], SCV20265_3093 [pslD], SCV20265_3092 [pslE], SCV20265_3091 [pslF], SCV20265_3090 [pslG], SCV20265_3089 [pslH], SCV20265_3088 [pslI], SCV20265_3087 [pslJ], SCV20265_3086 [pslK], SCV20265_3085 [pslL])
- SCV20265_4619 [csrA] -| SCV20265_4905 [sadC]; SCV20265_1565 [rhlR]; SCV20265_3994 [lasR] (indirect effect)
- SCV20265_1565 [rhlR] => SCV20265_1563 [rhlA]; SCV20265_1564 [rhlB]; SCV20265_4294 [rfbF]; SCV20265_2685 [lecB]
- the complex of SCV20265_1301 [wspA] + SCV20265_1302 [wspB]/SCV20265_1304 [wspD] + SCV20265_1305 [wspE] -> SCV20265_1307 [wspR]; SCV20265_1306 [wspF] (phosphorylation)
- SCV20265_1306 [wspF] -| SCV20265_1301 [wspA]
- SCV20265_1581 [retS]/SCV20265_5515 [retS] -| SCV20265_4595 [barA]
- 3',5'-Cyclic diGMP -> SCV20265_1984 [pelD]; SCV20265_1521 [alg44]; SCV20265_5620 [fimX]
- 3',5'-Cyclic diGMP -| SCV20265_4330 [flrA]
- 3',5'-Cyclic diGMP is linked to SCV20265_5619 [fimW] (relation type not given)
- SCV20265_4330 [flrA] =| SCV20265_3096 [pslA] group; SCV20265_1981 [pelA]; SCV20265_1982 [pelB]; SCV20265_1983 [pelC]; SCV20265_1984 [pelD]; SCV20265_1985 [pelE]; SCV20265_1986 [pelF]; SCV20265_1987 [pelG]

[Genes]
- SCV20265_0428: twitching motility protein PilJ [K02660]
- SCV20265_0427: type IV pili signal transduction protein PilI [K02659]
- SCV20265_0430: Chemotaxis protein cheA [K06596]
- SCV20265_0432: Chemotaxis signal transduction protein [K06598]
- SCV20265_0426: twitching motility protein PilH [K02658]
- SCV20265_0425: twitching motility protein PilG [K02657]
- SCV20265_1839: Adenylate cyclase [K01768; EC 4.6.1.1]
- SCV20265_5630: 3',5'-cyclic-nucleotide phosphodiesterase [K03651; EC 3.1.4.53]
- SCV20265_0284: transcriptional regulator, Crp/Fnr family [K10914]
- SCV20265_0664: Vfr transcriptional regulator / Cyclic AMP receptor protein [K10914]
- SCV20265_2407: cAMP-binding protein [K10914]
- SCV20265_4330: Flagellar regulatory protein FleQ [K10941]
- SCV20265_3697: Type III secretion thermoregulatory protein [K20968]
- SCV20265_3992: N-acyl-L-homoserine lactone synthetase LasI [K13060; EC 2.3.1.184]
- SCV20265_3994: N-3-oxododecanoyl-L-homoserine lactone quorum-sensing transcriptional activator LasR [K18304]
- SCV20265_1566: N-acyl-L-homoserine lactone synthetase RhlL [K13061; EC 2.3.1.184]
- SCV20265_1565: transcriptional regulator RhlR [K18099]
- SCV20265_1563: 3-(3-hydroxyalkanoyloxy)alkanoic acids synthase RhlA [K18100; EC 2.4.1.-]
- SCV20265_1564: RhlB, TDP-rhamnosyltransferase 1 [K18101; EC 2.4.1.-]
- SCV20265_4294: RhlC, TDP-rhamnosyltransferase 2 [K12990; EC 2.4.1.-]
- SCV20265_2685: Hypothetical protein [K20259]
- SCV20265_0640: Anthranilate synthase, aminase component [K01657; EC 4.1.3.27]
- SCV20265_4441: Anthranilate synthase, aminase component [K01657; EC 4.1.3.27]
- SCV20265_0661: Anthranilate synthase, amidotransferase component [K01658; EC 4.1.3.27]
- SCV20265_4440: Anthranilate synthase, amidotransferase component TrpAb [K01658; EC 4.1.3.27]
- SCV20265_4446: PQS biosynthesis protein PqsA, anthranilate-CoA ligase [K18000; EC 6.2.1.32]
- SCV20265_4445: PQS biosynthesis protein PqsB, similar to 3-oxoacyl-[acyl-carrier-protein] synthase III [K18001; EC 2.3.1.230]
- SCV20265_4444: PQS biosynthesis protein PqsC, similar to 3-oxoacyl-[acyl-carrier-protein] synthase III [K18002; EC 2.3.1.230]
- SCV20265_4443: PQS biosynthesis protein PqsD, similar to 3-oxoacyl-[acyl-carrier-protein] synthase III [K18003; EC 2.3.1.262]
- SCV20265_4442: PqsE, quinolone signal response protein [K20257; EC 3.1.2.32]
- SCV20265_2667: PQS biosynthesis protein PqsH, similar to FAD-dependent monooxygenase [K17940; EC 1.14.13.182]
- SCV20265_4439: Multiple virulence factor regulator MvfR/PqsR [K19735]
- SCV20265_4595: BarA sensory histidine kinase [K07678; EC 2.7.13.3]
- SCV20265_1002: Sensor histidine kinase [K20971]
- SCV20265_1581: Sensor histidine kinase/response regulator [K20972]
- SCV20265_5515: Sensor histidine kinase/response regulator [K20972]
- SCV20265_2669: BarA-associated response regulator UvrY [K07689]
- SCV20265_4619: Carbon storage regulator [K03563]
- SCV20265_2286: Sensor histidine kinase/response regulator [K20973; EC 2.7.13.3]
- SCV20265_3801: Sensor histidine kinase/response regulator [K20974; EC 2.7.13.3]
- SCV20265_3417: Sensory box histidine kinase/response regulator [K20975; EC 2.7.13.3]
- SCV20265_1701: Hpt domain protein [K20976]
- SCV20265_1700: Serine phosphatase RsbU, regulator of sigma subunit / Serine-protein kinase RsbW [K20977]
- SCV20265_1699: Anti-sigma B factor antagonist RsbV [K20978]
- SCV20265_1695: Negative regulator of flagellin synthesis FlgM [K02398]
- SCV20265_3967: RNA polymerase sigma factor for flagellar operon [K02405]
- SCV20265_0075: Serine/threonine protein kinase PpkA [K11912; EC 2.7.11.1]
- SCV20265_0076: Phosphoprotein phosphatase PppA [K11915; EC 3.1.3.16]
- SCV20265_3741: Protein serine/threonine phosphatase PrpC, regulation of stationary phase [K11915; EC 3.1.3.16]
- SCV20265_0077: Protein phosphatase ImpM [K11890]
- SCV20265_0078: IcmF-related protein [K11891]
- SCV20265_2958: IcmF-related protein [K11891]
- SCV20265_3742: IcmF-related protein [K11891]
- SCV20265_0080: Uncharacterized protein ImpJ/VasE [K11893]
- SCV20265_2956: Uncharacterized protein ImpJ/VasE [K11893]
- SCV20265_3744: Uncharacterized protein ImpJ/VasE [K11893]
- SCV20265_0082: Uncharacterized protein ImpI/VasC [K11913]
- SCV20265_0084: Uncharacterized protein ImpA [K11902]
- SCV20265_2959: Uncharacterized protein ImpA [K11902]
- SCV20265_0085: Uncharacterized protein ImpB [K11901]
- SCV20265_2953: Uncharacterized protein ImpB [K11901]
- SCV20265_3754: Uncharacterized protein ImpB [K11901]
- SCV20265_0086: Uncharacterized protein ImpC [K11900]
- SCV20265_2952: Uncharacterized protein ImpC [K11900]
- SCV20265_3753: Uncharacterized protein ImpC [K11900]
- SCV20265_0087: Uncharacterized protein ImpD [K11903]
- SCV20265_0270: Secreted protein Hcp [K11903]
- SCV20265_2951: Putative cytoplasmic protein USSDB7A [K11903]
- SCV20265_3907: Secreted protein Hcp [K11903]
- SCV20265_5991: Secreted protein Hcp [K11903]
- SCV20265_0091: Uncharacterized protein ImpH/VasB [K11895]
- SCV20265_2948: Uncharacterized protein ImpH/VasB [K11895]
- SCV20265_3750: Uncharacterized protein ImpH/VasB [K11895]
- SCV20265_0092: ClpB protein [K11907]
- SCV20265_2947: ClpB protein [K11907]
- SCV20265_3749: ClpB protein [K11907]
- SCV20265_1301: Methyl-accepting chemotaxis protein I (serine chemoreceptor protein) [K13487]
- SCV20265_1305: Sensor histidine kinase/response regulator [K13490]
- SCV20265_1302: Chemotaxis signal transduction protein [K13488]
- SCV20265_1304: Chemotaxis signal transduction protein [K13489]
- SCV20265_1306: Chemotaxis response regulator protein-glutamate methylesterase group 3 operon [K13491; EC 3.1.1.61]
- SCV20265_1307: diguanylate cyclase (GGDEF domain) with PAS/PAC sensor [K11444; EC 2.7.7.65]
- SCV20265_4905: GGDEF domain-containing protein [K21019; EC 2.7.7.65]
- SCV20265_0174: Diguanylate cyclase with PAS/PAC sensor [K21020; EC 2.7.7.65]
- SCV20265_4305: Inner membrane protein YfiN [K21021; EC 2.7.7.65]
- SCV20265_4320: GGDEF domain-containing protein [K21022; EC 2.7.7.65]
- SCV20265_3683: GGDEF domain protein [K21023; EC 2.7.7.65]
- SCV20265_4941: GGDEF domain/EAL domain protein [K21024; EC 3.1.4.52]
- SCV20265_3096: Undecaprenyl-phosphate galactosephosphotransferase [K20997]
- SCV20265_1511: Mannose-1-phosphate guanylyltransferase (GDP)/Mannose-6-phosphate isomerase [K16011; EC 2.7.7.13, 5.3.1.8]
- SCV20265_3095: Mannose-1-phosphate guanylyltransferase (GDP)/Mannose-6-phosphate isomerase [K16011; EC 2.7.7.13, 5.3.1.8]
- SCV20265_6185: Mannose-1-phosphate guanylyltransferase (GDP)/Mannose-6-phosphate isomerase [K16011; EC 2.7.7.13, 5.3.1.8]
- SCV20265_3094: O antigen biosynthesis rhamnosyltransferase rfbN [K25205]
- SCV20265_3093: Polysaccharide export lipoprotein Wza [K20987]
- SCV20265_3092: Extracellular Matrix protein PslE [K20998]
- SCV20265_3091: Glycosyltransferase [K20999]
- SCV20265_3090: Extracellular Matrix protein PslG [K21000]
- SCV20265_3089: Glycosyl transferase, group 1 family protein [K21001]
- SCV20265_3088: Glycosyltransferase [K21002]
- SCV20265_3087: Extracellular Matrix protein PslJ [K21003]
- SCV20265_3086: Extracellular Matrix protein PslK [K21004]
- SCV20265_3085: Extracellular Matrix protein PslL [K21005]
- SCV20265_1981: Extracellular Matrix protein PelA [K21006]
- SCV20265_1982: Extracellular Matrix protein PelB [K21007]
- SCV20265_1983: Extracellular Matrix protein PelC [K21008]
- SCV20265_1984: Extracellular Matrix protein PelD [K21009]
- SCV20265_1985: Extracellular Matrix protein PelE [K21010]
- SCV20265_1986: Extracellular matrix protein PelF [K21011]
- SCV20265_1987: Extracellular Matrix protein PelG [K21012]
- SCV20265_1521: Alginate biosynthesis protein Alg44 [K19291; EC 2.4.1.33]
- SCV20265_5620: PAS/PAC domain-containing protein [K21025]
- SCV20265_5619: Molecular chaperone [K23127]

This pathway is Biofilm formation - Pseudomonas aeruginosa - Pseudomonas aeruginosa SCV20265.
KEGG pathway paes02025
Class: Cellular Processes > Cellular community - prokaryotes

Surface colonization and subsequent biofilm formation and development provide numerous advantages to microorganisms. The main key actors relevant in the regulation of biofilm formation by Pseudomonas aeruginosa include cAMP/Vfr signaling, quorum sensing (QS) systems, Gac/Rsm pathway, and c-di-GMP signaling. cAMP/Vfr signaling regulates the transcription of hundreds of genes encoding diverse virulence factors, including the type 2 secretion system and type 3 secretion system and their associated toxins, type IV pili, and flagella. It is demonstrated that the accumulation of cAMP inhibits the attachment phase of biofilm formation. The QS systems are arranged hierarchically with the las system positively regulating both the rhl and PQS systems. These three QS systems are involved in the regulation of virulence factor production, biofilm maturation, and motility phenotypes. GacS/GacA two-component system is promoting the expression of two small regulatory RNAs, RsmY and RsmZ, which sequester the translational repressor RsmA. Titration of RsmA induces the production of sessile and biofilm determinants, whereas free RsmA leads to a planktonic and more virulent lifestyle. c-di-GMP is a ubiquitous bacterial second messenger. Synthesis and degradation of c-di-GMP is facilitated by diguanylate cyclases (DGC) and phosphodiesterases (PDE). High intracellular levels of c-di-GMP evoke the processes leading to the production of biofilm matrix, while a decrease in its level causes an increase in cell motility and transition into the planktonic forms of growth.
